Triacylglycerol biosynthesis in Pseudaquabacterium pictum

Class: Glycerolipid metabolism. Proteins placed by automatic annotation (unreviewed entries).

Member: diacylglycerol O-acyltransferase (EC 2.3.1.20). Genes: AQPW35_09040 (A0A480AK16), AQPW35_13220 (A0A480AKZ5), AQPW35_30830 (A0A480AV13), AQPW35_31190 (A0A480AYZ8)
  an acyl-CoA + a 1,2-diacyl-sn-glycerol = a triacyl-sn-glycerol + CoA [RHEA:10868]
